Phospholipid metabolism in Amycolatopsis vancoresmycina DSM 44592

Class: Lipid metabolism. Proteins placed by automatic annotation (unreviewed entries).

Other members. Genes: H480_07903 (R1GCL8), H480_35778 (R1HZH6)
